Organism: Micromonas commoda
Source: MapMan bin assignment (PLAZA 5.0)

Genes assigned to this bin (1):
- MCO07G748

MapMan bin: Lipid metabolism > lipid trafficking > endoplasmic reticulum-plastid lipid transfer > TGD lipid importer complex > ATPase component TGD3
Identifier: 5.8.2.2.3
Parent bin: Lipid metabolism > lipid trafficking > endoplasmic reticulum-plastid lipid transfer > TGD lipid importer complex
